AGORA2 Lactobacillus salivarius GJ 24: Cholesterol metabolism
Organism: Lactobacillus salivarius GJ 24
4 reactions and 3 genes.
Reactions are grouped by the subsystem they have in other AGORA2 strains.

- Dimethylallyl diphosphate + Isopentenyl diphosphate => Geranyl diphosphate + Diphosphate in the cytoplasm. Dimethylallyltranstransferase (EC 2.5.1.1), encoded by unknown gene and LSGJ_RS06875 and unknown genes.
- Geranyl diphosphate + Isopentenyl diphosphate => Farnesyl diphosphate + Diphosphate in the cytoplasm. Geranyltranstransferase (EC 2.5.1.10), encoded by (LSGJ_RS06875 and unknown genes or LSGJ_RS06875.
- Farnesyl diphosphate + Isopentenyl diphosphate => 2-trans,6-trans,10-trans-geranylgeranyl diphosphate(3-) + Diphosphate in the cytoplasm. Farnesyltranstransferase (EC 2.5.1.29), encoded by LSGJ_RS04960.
- Farnesyl diphosphate + Isopentenyl diphosphate => Diphosphate + trans,trans,cis-Geranylgeranyl diphosphate in the cytoplasm. Farnesyltranstransferase (Trans, Trans, Cis-Geranylgeranyl Diphosphate-Generating) (EC 2.5.1.-), encoded by LSGJ_RS06745.